Organism: Sphingomonas gilva. Proteins placed by automatic annotation (unreviewed entries).

Member: glycerol-3-phosphate dehydrogenase [NAD(P)(+)] (EC 1.1.1.94); glycerol-3-phosphate dehydrogenase (NAD(+)) (EC 1.1.1.8). Genes: gpsA (D1610_00505, A0A396RRN1)
  sn-glycerol 3-phosphate + NAD(+) = dihydroxyacetone phosphate + NADH + H(+) [RHEA:11092]
  sn-glycerol 3-phosphate + NADP(+) = dihydroxyacetone phosphate + NADPH + H(+) [RHEA:11096]

Pathway: glycerophospholipid metabolism (membrane lipid metabolism) in Sphingomonas gilva.
